Gluconeogenesis in Butyrivibrio fibrisolvens DSM 3071

Class: Carbohydrate biosynthesis. Proteins placed by automatic annotation (unreviewed entries).

Member: glucose-6-phosphate isomerase (EC 5.3.1.9). Genes: pgi (SAMN02745229_01113, A0A1M5WR47)
  alpha-D-glucose 6-phosphate = beta-D-fructose 6-phosphate [RHEA:11816]
Member: triose-phosphate isomerase (EC 5.3.1.1). Genes: tpiA (SAMN02745229_03714, A0A1M6EEZ5)
  D-glyceraldehyde 3-phosphate = dihydroxyacetone phosphate [RHEA:18585]
Member: phosphoenolpyruvate carboxykinase (ATP) (EC 4.1.1.49). Genes: pckA (SAMN02745229_02943, A0A1M6AEM9)
  oxaloacetate + ATP = phosphoenolpyruvate + ADP + CO2 [RHEA:18617]
Member: L-serine ammonia-lyase (EC 4.3.1.17). Genes: SAMN02745229_00721 (A0A1M5U5A9)
  L-serine = pyruvate + NH4(+) [RHEA:19169]
